Organism: Clostridium sartagoforme AAU1. Proteins placed by automatic annotation (unreviewed entries).

Sub-pathway: D-glyceraldehyde 3-phosphate and glycerone phosphate from D-tagatose 6-phosphate
Step 1 of 2: tagatose-6-phosphate kinase (EC 2.7.1.144). Genes: A500_13986 (R9BVT4)
  D-tagatofuranose 6-phosphate + ATP = D-tagatofuranose 1,6-bisphosphate + ADP + H(+) [RHEA:12420]

Not placed at a step:
Other members. Genes: gatY (A500_01000, R9CFP6)

Pathway: D-tagatose 6-phosphate degradation (carbohydrate metabolism) in Clostridium sartagoforme AAU1.
